# Pentose phosphate pathway - Micromonospora aurantiaca
KEGG pathway mau00030
Organism: Micromonospora aurantiaca (Prokaryotes > Bacteria > Actinomycetota > Micromonospora)
Projected from a reference pathway through KEGG orthologs, so not all of it need apply to this organism.
Class: Metabolism > Carbohydrate metabolism

The pentose phosphate pathway is a process of glucose turnover that produces NADPH as reducing equivalents and pentoses as essential parts of nucleotides. There are two different phases in the pathway. One is irreversible oxidative phase in which glucose-6P is converted to ribulose-5P by oxidative decarboxylation, and NADPH is generated. The other is reversible non-oxidative phase in which phosphorylated sugars are interconverted to generate xylulose-5P, ribulose-5P, and ribose-5P. Phosphoribosyl pyrophosphate (PRPP) formed from ribose-5P is an activated compound used in the biosynthesis of histidine and purine/pyrimidine nucleotides. This pathway map also shows the Entner-Doudoroff pathway where 6-P-gluconate is dehydrated and then cleaved into pyruvate and glyceraldehyde-3P.

[Pentose phosphate pathway (Pentose phosphate cycle) (module M00004, complete in this genome)]
Step 1: beta-D-Glucose 6-phosphate => D-Glucono-1,5-lactone 6-phosphate. beta-D-Glucose 6-phosphate + NADP+ <=> D-Glucono-1,5-lactone 6-phosphate + NADPH + H+ (R02736, EC 1.1.1.363, 1.1.1.49). Catalysed by glucose-6-phosphate 1-dehydrogenase: Micau_4330. Alternatively: beta-D-Glucose 6-phosphate + NAD+ <=> D-Glucono-1,5-lactone 6-phosphate + NADH + H+ (R10907, EC 1.1.1.363). Catalysed by glucose-6-phosphate 1-dehydrogenase: Micau_4330.
Step 2: D-Glucono-1,5-lactone 6-phosphate => 6-Phospho-D-gluconate. D-Glucono-1,5-lactone 6-phosphate + H2O <=> 6-Phospho-D-gluconate (R02035, EC 3.1.1.31). Catalysed by 6-phosphogluconolactonase: Micau_4332; 6-phosphogluconolactonase: Micau_5056.
Step 3: 6-Phospho-D-gluconate => D-Ribulose 5-phosphate. 6-Phospho-D-gluconate + NADP+ <=> D-Ribulose 5-phosphate + CO2 + NADPH + H+ (R01528, EC 1.1.1.44). Catalysed by 6-phosphogluconate dehydrogenase: Micau_0003, Micau_4835. Alternatively: 6-Phospho-D-gluconate + NAD+ <=> D-Ribulose 5-phosphate + CO2 + NADH + H+ (R10221, EC 1.1.1.343). Catalysed by 6-phosphogluconate dehydrogenase: Micau_0003, Micau_4835.
Step 4: D-Ribulose 5-phosphate <=> D-Xylulose 5-phosphate (R01529, EC 5.1.3.1). Catalysed by ribulose-phosphate 3-epimerase: Micau_2354.
Step 5: From the product of step 3: D-Ribulose 5-phosphate <=> D-Ribose 5-phosphate. D-Ribose 5-phosphate <=> D-Ribulose 5-phosphate (R01056, EC 5.3.1.6). Catalysed by ribose 5-phosphate isomerase B: Micau_4925.
Step 6: D-Ribose 5-phosphate + D-Xylulose 5-phosphate <=> Sedoheptulose 7-phosphate + D-Glyceraldehyde 3-phosphate. Sedoheptulose 7-phosphate + D-Glyceraldehyde 3-phosphate <=> D-Ribose 5-phosphate + D-Xylulose 5-phosphate (R01641, EC 2.2.1.1). Catalysed by transketolase: Micau_3298, Micau_6160, Micau_6161, Micau_4327.
Step 7: Sedoheptulose 7-phosphate + D-Glyceraldehyde 3-phosphate <=> D-Erythrose 4-phosphate + D-Fructose 6-phosphate (R08575, EC 2.2.1.2). Catalysed by transaldolase: Micau_4328.
Step 8: D-Erythrose 4-phosphate + D-Xylulose 5-phosphate <=> D-Fructose 6-phosphate + D-Glyceraldehyde 3-phosphate. D-Fructose 6-phosphate + D-Glyceraldehyde 3-phosphate <=> D-Erythrose 4-phosphate + D-Xylulose 5-phosphate (R01067, EC 2.2.1.1). Catalysed by transketolase: Micau_3298, Micau_6160, Micau_6161, Micau_4327.
Step 9: D-Fructose 6-phosphate <=> alpha-D-Glucose 6-phosphate. alpha-D-Glucose 6-phosphate <=> D-Fructose 6-phosphate (R13199, EC 5.3.1.9). Catalysed by glucose-6-phosphate isomerase: Micau_3594, Micau_4329; glucose/mannose-6-phosphate isomerase: Micau_0994.
Step 10: alpha-D-Glucose 6-phosphate <=> beta-D-Glucose 6-phosphate (R02739, EC 5.3.1.9). Catalysed by glucose-6-phosphate isomerase: Micau_3594, Micau_4329; glucose/mannose-6-phosphate isomerase: Micau_0994.

[Formaldehyde assimilation, ribulose monophosphate pathway (module M00345, partly present)]
Step 1: D-Ribulose 5-phosphate + Formaldehyde <=> D-arabino-Hex-3-ulose 6-phosphate. Reaction R05338. No gene is listed for this step.
Step 2: D-arabino-Hex-3-ulose 6-phosphate <=> D-Fructose 6-phosphate. Reaction R05339. No gene is listed for this step.
Step 3: D-Fructose 6-phosphate => D-Fructose 1,6-bisphosphate. ATP + D-Fructose 6-phosphate <=> ADP + D-Fructose 1,6-bisphosphate (R00756, EC 2.7.1.11). Catalysed by ATP-dependent phosphofructokinase / diphosphate-dependent phosphofructokinase: Micau_4533.
Step 4: D-Fructose 1,6-bisphosphate <=> D-Glyceraldehyde 3-phosphate. D-Fructose 1,6-bisphosphate <=> Glycerone phosphate + D-Glyceraldehyde 3-phosphate (R01068, EC 4.1.2.13). Catalysed by fructose-bisphosphate aldolase, class II: Micau_0186.

[Further reactions]
2-Dehydro-3-deoxy-6-phospho-D-gluconate <=> D-Glyceraldehyde 3-phosphate + Pyruvate (R05605, EC 4.1.2.14). Catalysed by 2-dehydro-3-deoxyphosphogluconate aldolase / (4S)-4-hydroxy-2-oxoglutarate aldolase: Micau_3539.
D-Ribose 5-phosphate <=> 5-Phospho-alpha-D-ribose 1-diphosphate. ATP + D-Ribose 5-phosphate <=> AMP + 5-Phospho-alpha-D-ribose 1-diphosphate (R01049, EC 2.7.6.1). Catalysed by ribose-phosphate pyrophosphokinase: Micau_0753, Micau_5270.
2-Dehydro-3-deoxy-D-gluconate => 2-Dehydro-3-deoxy-6-phospho-D-gluconate. ATP + 2-Dehydro-3-deoxy-D-gluconate <=> ADP + 2-Dehydro-3-deoxy-6-phospho-D-gluconate (R01541, EC 2.7.1.45). Catalysed by 2-dehydro-3-deoxygluconokinase: Micau_3540.
D-Xylulose 5-phosphate => D-Glyceraldehyde 3-phosphate. D-Xylulose 5-phosphate + Orthophosphate <=> Acetyl phosphate + D-Glyceraldehyde 3-phosphate + H2O (R01621, EC 4.1.2.9). Catalysed by xylulose-5-phosphate/fructose-6-phosphate phosphoketolase: Micau_1696.
D-Fructose 6-phosphate <=> D-Fructose 1,6-bisphosphate. Diphosphate + D-Fructose 6-phosphate <=> Orthophosphate + D-Fructose 1,6-bisphosphate (R00764, EC 2.7.1.90). Catalysed by ATP-dependent phosphofructokinase / diphosphate-dependent phosphofructokinase: Micau_4533.
D-Fructose 1,6-bisphosphate => D-Fructose 6-phosphate. D-Fructose 1,6-bisphosphate + H2O <=> D-Fructose 6-phosphate + Orthophosphate (R00762, EC 3.1.3.11). Catalysed by fructose-1,6-bisphosphatase II: Micau_0870.
alpha-D-Glucose 6-phosphate <=> beta-D-Fructose 6-phosphate (R02740, EC 5.3.1.9). Catalysed by glucose-6-phosphate isomerase: Micau_3594, Micau_4329; glucose/mannose-6-phosphate isomerase: Micau_0994.
D-Gluconic acid => 6-Phospho-D-gluconate. ATP + D-Gluconic acid <=> ADP + 6-Phospho-D-gluconate (R01737, EC 2.7.1.12). Catalysed by gluconokinase: Micau_1068, Micau_4171.
D-Ribose <=> D-Ribose 5-phosphate. ATP + D-Ribose <=> ADP + D-Ribose 5-phosphate (R01051, EC 2.7.1.15). Catalysed by ribokinase: Micau_1240.
alpha-D-Ribose 1-phosphate <=> D-Ribose 5-phosphate (R01057, EC 5.4.2.2). Catalysed by phosphoglucomutase: Micau_2111.
2-Deoxy-D-ribose 5-phosphate <=> D-Glyceraldehyde 3-phosphate. 2-Deoxy-D-ribose 5-phosphate <=> D-Glyceraldehyde 3-phosphate + Acetaldehyde (R01066, EC 4.1.2.4). Catalysed by deoxyribose-phosphate aldolase: Micau_0805.
Deoxyribose <=> 2-Deoxy-D-ribose 5-phosphate. 2-Deoxy-D-ribose 5-phosphate + ADP <=> Deoxyribose + ATP (R02750, EC 2.7.1.15). Catalysed by ribokinase: Micau_1240.

[Other genes on the map]
Micau_5569: Alcohol dehydrogenase GroES domain protein [K22969; EC 1.1.1.47]

[Compounds on the reference map, across all species]
Pyruvate; D-Glucose; D-Fructose 6-phosphate; D-Ribose 5-phosphate; D-Glyceraldehyde 3-phosphate; 5-Phospho-alpha-D-ribose 1-diphosphate; D-Ribose; 3-Phospho-D-glycerate; D-Glucono-1,5-lactone; D-Ribulose 5-phosphate; 2-Dehydro-3-deoxy-D-gluconate; beta-D-Glucose; D-Xylulose 5-phosphate; D-Gluconic acid; D-Glycerate; D-Erythrose 4-phosphate; 6-Phospho-D-gluconate; D-Fructose 1,6-bisphosphate; D-Glyceraldehyde; alpha-D-Ribose 1-phosphate; 2-Phospho-D-glycerate; alpha-D-Glucose 6-phosphate; 2-Deoxy-D-ribose 1-phosphate; 2-Deoxy-D-ribose 5-phosphate; D-Ribose 1,5-bisphosphate; beta-D-Glucose 6-phosphate; D-Ribulose 1,5-bisphosphate; 6-Phospho-2-dehydro-D-gluconate; D-Glucono-1,5-lactone 6-phosphate; Deoxyribose; Sedoheptulose; 2-Amino-2-deoxy-D-gluconate; 2-Dehydro-3-deoxy-6-phospho-D-gluconate; Sedoheptulose 7-phosphate; D-arabino-Hex-3-ulose 6-phosphate; 2-Keto-D-gluconic acid; D-Glucosaminate-6-phosphate

[Modules complete in this genome]
Glucuronate degradation, glucuronate => pyruvate + glyceraldehyde-3P (M00061)
Pentose phosphate pathway (Pentose phosphate cycle) (M00004)
PRPP biosynthesis, ribose-5P => PRPP (M00005)
Pentose phosphate pathway, oxidative phase, glucose-6P => ribulose-5P (M00006)
Pentose phosphate pathway, non-oxidative phase, fructose-6P => ribose-5P (M00007)

[Related pathways]
Glycolysis / Gluconeogenesis; Pentose and glucuronate interconversions; Galactose metabolism; Purine metabolism; Pyrimidine metabolism; Histidine metabolism; Glyoxylate and dicarboxylate metabolism; Vitamin B6 metabolism
